Organism: Phytophthora nicotianae P1569. Proteins placed by automatic annotation (unreviewed entries).

Member: ribonucleoside-diphosphate reductase (EC 1.17.4.1). Genes: F443_16668 (V9EDS9)
  a 2'-deoxyribonucleoside 5'-diphosphate + [thioredoxin]-disulfide + H2O = a ribonucleoside 5'-diphosphate + [thioredoxin]-dithiol [RHEA:23252]

Pathway: DNA replication (genetic information processing) in Phytophthora nicotianae P1569.
